L-methionine biosynthesis via de novo pathway in Streptomyces chartreusis NRRL 3882

Class: Amino-acid biosynthesis. Proteins placed by automatic annotation (unreviewed entries).

Sub-pathway: L-homoserine from L-aspartate
Step 1 of 3: aspartate kinase (EC 2.7.2.4). Genes: ask (SCNRRL3882_3655, A0A2N9BA18)
  L-aspartate + ATP = 4-phospho-L-aspartate + ADP [RHEA:23776]
Step 2 of 3: aspartate-semialdehyde dehydrogenase (EC 1.2.1.11). Genes: asd_1 (SCNRRL3882_3654, A0A2N9BA15), asd_2 (SCNRRL3882_5252, A0A2N9BEN0)
  L-aspartate 4-semialdehyde + phosphate + NADP(+) = 4-phospho-L-aspartate + NADPH + H(+) [RHEA:24284]
Step 3 of 3: homoserine dehydrogenase (EC 1.1.1.3). Genes: hom (SCNRRL3882_2517, A0A2N9B6U0)
  L-homoserine + NAD(+) = L-aspartate 4-semialdehyde + NADH + H(+) [RHEA:15757]
  L-homoserine + NADP(+) = L-aspartate 4-semialdehyde + NADPH + H(+) [RHEA:15761]

Sub-pathway: L-methionine from L-homocysteine (MetH route)
Step 1 of 1: methionine synthase (EC 2.1.1.13). Genes: metH (SCNRRL3882_6432, A0A2N9BI03)
  (6S)-5-methyl-5,6,7,8-tetrahydrofolate + L-homocysteine = (6S)-5,6,7,8-tetrahydrofolate + L-methionine [RHEA:11172]
